Fatty Acid Degradation in unclassified Oscillibacter (metagenomic species pangenome msp_0861)
Subsystem of Gut microbiome atlas model msp_0861, a genome-scale metabolic model of unclassified Oscillibacter (metagenomic species pangenome msp_0861). It holds 12 reactions.
The model file names no subsystems; reactions are grouped by the subsystem or pathway that their identifiers have in BiGG, VMH, KEGG or MetaCyc, so a group may be only a fragment of its pathway.

- CoA + Acetoacetyl-CoA -> 2 Acetyl-CoA in the cytosol. Acetyl-CoA:acetyl-CoA C-acetyltransferase (EC 2.3.1.16, 2.3.1.9), no gene assigned.
- FADH2 + (2E)-Hexadecenoyl-CoA -> FAD + Palmitoyl-CoA in the cytosol. Palmitoyl-CoA:oxygen 2-oxidoreductase (EC 1.3.3.6, 1.3.99.3, 1.3.99.13, 1.3.99.-), no gene assigned.
- NADH + H+ + Acetoacetyl-CoA -> NAD + (S)-3-Hydroxybutyryl-CoA in the cytosol. (S)-3-Hydroxybutanoyl-CoA:NAD+ oxidoreductase (EC 1.1.1.35, 1.1.1.211), no gene assigned.
- (S)-3-Hydroxybutyryl-CoA <-> H2O + Crotonyl-CoA in the cytosol. (S)-3-Hydroxybutanoyl-CoA hydro-lyase (EC 4.2.1.17), no gene assigned.
- Crotonyl-CoA + FADH2 -> FAD + Butyryl-CoA in the cytosol. Butanoyl-CoA:oxygen 2-oxidoreductase (EC 1.3.3.6, 1.3.99.2, 1.3.99.3, 1.3.99.-), no gene assigned.
- FADH2 + (2E)-Octenoyl-CoA -> FAD + Octanoyl-CoA in the cytosol. Octanoyl-CoA:oxygen 2-oxidoreductase (EC 1.3.3.6, 1.3.99.3, 1.3.99.13, 1.3.99.-), no gene assigned.
- FADH2 + (2E)-Dodecenoyl-CoA -> FAD + Lauroyl-CoA in the cytosol. Lauroyl-CoA:(acceptor) 2,3-oxidoreductase (EC 1.3.3.6, 1.3.99.3, 1.3.99.13, 1.3.99.-), no gene assigned.
- FADH2 + (2E)-Tetradecenoyl-CoA -> FAD + Myristoyl-CoA in the cytosol. Tetradecanoyl-CoA:(acceptor) 2,3-oxidoreductase (EC 1.3.3.6, 1.3.99.3, 1.3.99.13, 1.3.99.-), no gene assigned.
- FADH2 + (2E)-Hexenoyl-CoA -> FAD + Hexanoyl-CoA in the cytosol. Hexanoyl-CoA:(acceptor) 2,3-oxidoreductase (EC 1.3.3.6, 1.3.99.2, 1.3.99.3, 1.3.99.13, 1.3.99.-), no gene assigned.
- FADH2 + (2E)-Decenoyl-CoA -> FAD + Decanoyl-CoA in the cytosol. Decanoyl-CoA:(acceptor) 2,3-oxidoreductase (EC 1.3.3.6, 1.3.99.3, 1.3.99.13, 1.3.99.-), no gene assigned.
- NADH + H+ + RCHO -> NAD + 1-Alcohol in the cytosol. primary_alcohol:NAD+ oxidoreductase (EC 1.1.1.1, 1.1.1.71), no gene assigned.
- NAD + Reduced rubredoxin <-> NADH + H+ + Oxidized rubredoxin in the cytosol. Rubredoxin:NAD+ oxidoreductase (EC 1.18.1.1, 1.18.1.4), no gene assigned.